Regulon: Thhalv10011450m.g targets
Species: Eutrema salsugineum
Database: PlantRegMap
Method: promoter motif matches that lie in conserved elements or pass the FunTFBS conservation filter

Targets with a functional binding site (FunTFBS) (68):
Thhalv10000665m.g Thhalv10001878m.g Thhalv10002026m.g Thhalv10002040m.g Thhalv10002148m.g Thhalv10002249m.g Thhalv10002734m.g Thhalv10003728m.g Thhalv10004528m.g Thhalv10004676m.g Thhalv10004794m.g Thhalv10004846m.g Thhalv10004880m.g Thhalv10004959m.g Thhalv10005430m.g Thhalv10005524m.g Thhalv10005529m.g Thhalv10007810m.g Thhalv10007872m.g Thhalv10008220m.g Thhalv10008259m.g Thhalv10008288m.g Thhalv10008353m.g Thhalv10008480m.g Thhalv10010670m.g
Thhalv10010783m.g Thhalv10011629m.g Thhalv10012699m.g Thhalv10013115m.g Thhalv10013298m.g Thhalv10013451m.g Thhalv10013505m.g Thhalv10013984m.g Thhalv10015252m.g Thhalv10015463m.g Thhalv10015929m.g Thhalv10016436m.g Thhalv10016764m.g Thhalv10017348m.g Thhalv10018181m.g Thhalv10018252m.g Thhalv10018625m.g Thhalv10018746m.g Thhalv10019978m.g Thhalv10020028m.g Thhalv10020278m.g Thhalv10020358m.g Thhalv10020394m.g Thhalv10020717m.g Thhalv10020745m.g
Thhalv10020776m.g Thhalv10021257m.g Thhalv10021531m.g Thhalv10021715m.g Thhalv10021806m.g Thhalv10023334m.g Thhalv10024581m.g Thhalv10024924m.g Thhalv10024934m.g Thhalv10025359m.g Thhalv10025686m.g Thhalv10026789m.g Thhalv10027188m.g Thhalv10027246m.g Thhalv10027349m.g Thhalv10027775m.g Thhalv10027993m.g Thhalv10028809m.g

Targets with a motif in a conserved element (257):
Thhalv10000138m.g, Thhalv10000325m.g, Thhalv10000578m.g, Thhalv10000890m.g, Thhalv10000935m.g, Thhalv10000939m.g, Thhalv10001343m.g, Thhalv10001418m.g, Thhalv10001519m.g, Thhalv10001545m.g, Thhalv10001551m.g, Thhalv10001639m.g, Thhalv10001792m.g, Thhalv10001893m.g, Thhalv10001960m.g, Thhalv10001974m.g, Thhalv10002022m.g, Thhalv10002029m.g, Thhalv10002227m.g, Thhalv10002517m.g, Thhalv10002556m.g, Thhalv10002638m.g, Thhalv10002685m.g, Thhalv10003542m.g, Thhalv10003599m.g,
Thhalv10003629m.g, Thhalv10003692m.g, Thhalv10003706m.g, Thhalv10003819m.g, Thhalv10003962m.g, Thhalv10003992m.g, Thhalv10004188m.g, Thhalv10004201m.g, Thhalv10004385m.g, Thhalv10004438m.g, Thhalv10004516m.g, Thhalv10004517m.g, Thhalv10004720m.g, Thhalv10005063m.g, Thhalv10005159m.g, Thhalv10005229m.g, Thhalv10005300m.g, Thhalv10005412m.g, Thhalv10005741m.g, Thhalv10005780m.g, Thhalv10005822m.g, Thhalv10005824m.g, Thhalv10005857m.g, Thhalv10005928m.g, Thhalv10005929m.g,
Thhalv10006045m.g, Thhalv10006102m.g, Thhalv10006115m.g, Thhalv10006165m.g, Thhalv10006502m.g, Thhalv10006612m.g, Thhalv10006697m.g, Thhalv10006757m.g, Thhalv10007187m.g, Thhalv10007360m.g, Thhalv10007491m.g, Thhalv10007533m.g, Thhalv10007603m.g, Thhalv10007686m.g, Thhalv10007884m.g, Thhalv10007915m.g, Thhalv10008001m.g, Thhalv10008037m.g, Thhalv10008066m.g, Thhalv10008132m.g, Thhalv10008279m.g, Thhalv10008323m.g, Thhalv10008371m.g, Thhalv10008428m.g, Thhalv10008511m.g,
Thhalv10008537m.g, Thhalv10008586m.g, Thhalv10008615m.g, Thhalv10008800m.g, Thhalv10009327m.g, Thhalv10009378m.g, Thhalv10009538m.g, Thhalv10009891m.g, Thhalv10009899m.g, Thhalv10009901m.g, Thhalv10009986m.g, Thhalv10010080m.g, Thhalv10010123m.g, Thhalv10010211m.g, Thhalv10010338m.g, Thhalv10010339m.g, Thhalv10010480m.g, Thhalv10010603m.g, Thhalv10010640m.g, Thhalv10010668m.g, Thhalv10010735m.g, Thhalv10010856m.g, Thhalv10011269m.g, Thhalv10011386m.g, Thhalv10011499m.g,
Thhalv10011677m.g, Thhalv10011841m.g, Thhalv10011976m.g, Thhalv10012278m.g, Thhalv10012403m.g, Thhalv10012598m.g, Thhalv10012828m.g, Thhalv10012854m.g, Thhalv10012884m.g, Thhalv10013100m.g, Thhalv10013335m.g, Thhalv10013387m.g, Thhalv10013828m.g, Thhalv10013829m.g, Thhalv10013862m.g, Thhalv10013974m.g, Thhalv10013993m.g, Thhalv10014223m.g, Thhalv10014291m.g, Thhalv10014425m.g, Thhalv10014426m.g, Thhalv10014524m.g, Thhalv10014666m.g, Thhalv10014732m.g, Thhalv10014814m.g,
Thhalv10014825m.g, Thhalv10014945m.g, Thhalv10014960m.g, Thhalv10015142m.g, Thhalv10015251m.g, Thhalv10015278m.g, Thhalv10015317m.g, Thhalv10015437m.g, Thhalv10015461m.g, Thhalv10015576m.g, Thhalv10015669m.g, Thhalv10015744m.g, Thhalv10015752m.g, Thhalv10016015m.g, Thhalv10016353m.g, Thhalv10016385m.g, Thhalv10016478m.g, Thhalv10016567m.g, Thhalv10016586m.g, Thhalv10016592m.g, Thhalv10016614m.g, Thhalv10016650m.g, Thhalv10016915m.g, Thhalv10017149m.g, Thhalv10017663m.g,
Thhalv10017761m.g, Thhalv10017780m.g, Thhalv10017924m.g, Thhalv10018020m.g, Thhalv10018129m.g, Thhalv10018227m.g, Thhalv10018405m.g, Thhalv10018438m.g, Thhalv10018552m.g, Thhalv10018643m.g, Thhalv10018647m.g, Thhalv10018704m.g, Thhalv10018714m.g, Thhalv10018922m.g, Thhalv10018938m.g, Thhalv10018997m.g, Thhalv10019159m.g, Thhalv10019378m.g, Thhalv10019417m.g, Thhalv10019495m.g, Thhalv10019652m.g, Thhalv10019795m.g, Thhalv10020318m.g, Thhalv10020327m.g, Thhalv10020460m.g,
Thhalv10020661m.g, Thhalv10020693m.g, Thhalv10020721m.g, Thhalv10020774m.g, Thhalv10020873m.g, Thhalv10020900m.g, Thhalv10021011m.g, Thhalv10021074m.g, Thhalv10021166m.g, Thhalv10021255m.g, Thhalv10021421m.g, Thhalv10021472m.g, Thhalv10021512m.g, Thhalv10021617m.g, Thhalv10021723m.g, Thhalv10021729m.g, Thhalv10022065m.g, Thhalv10022108m.g, Thhalv10022241m.g, Thhalv10022271m.g, Thhalv10022348m.g, Thhalv10022653m.g, Thhalv10022669m.g, Thhalv10022695m.g, Thhalv10022826m.g,
Thhalv10022990m.g, Thhalv10023356m.g, Thhalv10023425m.g, Thhalv10023548m.g, Thhalv10023549m.g, Thhalv10023600m.g, Thhalv10023721m.g, Thhalv10023929m.g, Thhalv10024075m.g, Thhalv10024513m.g, Thhalv10024519m.g, Thhalv10024542m.g, Thhalv10024636m.g, Thhalv10024695m.g, Thhalv10024763m.g, Thhalv10024765m.g, Thhalv10024980m.g, Thhalv10025062m.g, Thhalv10025080m.g, Thhalv10025282m.g, Thhalv10025284m.g, Thhalv10025289m.g, Thhalv10025342m.g, Thhalv10025575m.g, Thhalv10025593m.g,
Thhalv10025798m.g, Thhalv10025838m.g, Thhalv10025859m.g, Thhalv10025989m.g, Thhalv10026043m.g, Thhalv10026046m.g, Thhalv10026133m.g, Thhalv10026264m.g, Thhalv10026291m.g, Thhalv10026399m.g, Thhalv10026416m.g, Thhalv10026481m.g, Thhalv10026516m.g, Thhalv10026592m.g, Thhalv10026786m.g, Thhalv10027035m.g, Thhalv10027110m.g, Thhalv10027139m.g, Thhalv10027250m.g, Thhalv10027258m.g, Thhalv10027259m.g, Thhalv10027614m.g, Thhalv10027926m.g, Thhalv10028187m.g, Thhalv10028212m.g,
Thhalv10028368m.g, Thhalv10028371m.g, Thhalv10028449m.g, Thhalv10028452m.g, Thhalv10029023m.g, Thhalv10029093m.g, Thhalv10029297m.g
